UMP biosynthesis via de novo pathway in Mus caroli

Class: Pyrimidine metabolism. Proteins placed by automatic annotation (unreviewed entries).

Sub-pathway: (S)-dihydroorotate from bicarbonate
Step 2 of 3: aspartate carbamoyltransferase (EC 2.1.3.2); carbamoyl-phosphate synthase (glutamine-hydrolyzing) (EC 6.3.5.5); dihydroorotase (EC 3.5.2.3); carbamoyl-phosphate synthase (ammonia) (EC 6.3.4.16); glutaminase (EC 3.5.1.2). Genes: Cad (A0A6P5PIZ1)
  carbamoyl phosphate + L-aspartate = N-carbamoyl-L-aspartate + phosphate + H(+) [RHEA:20013]
  hydrogencarbonate + L-glutamine + 2 ATP + H2O = carbamoyl phosphate + L-glutamate + 2 ADP + phosphate + 2 H(+) [RHEA:18633]
  (S)-dihydroorotate + H2O = N-carbamoyl-L-aspartate + H(+) [RHEA:24296]
  hydrogencarbonate + NH4(+) + 2 ATP = carbamoyl phosphate + 2 ADP + phosphate + 2 H(+) [RHEA:18029]
  L-glutamine + H2O = L-glutamate + NH4(+) [RHEA:15889]

Sub-pathway: orotate from (S)-dihydroorotate (quinone route)
Step 1 of 1: dihydroorotate dehydrogenase (quinone) (EC 1.3.5.2). Genes: Dhodh (A0A6P5Q9K3)
  (S)-dihydroorotate + a quinone = orotate + a quinol [RHEA:30187]

Sub-pathway: UMP from orotate
Step 2 of 2: orotidine-5'-phosphate decarboxylase (EC 4.1.1.23); orotate phosphoribosyltransferase (EC 2.4.2.10). Genes: Umps (A0A6P5RAI5)
  orotidine 5'-phosphate + H(+) = UMP + CO2 [RHEA:11596]
  orotidine 5'-phosphate + diphosphate = orotate + 5-phospho-alpha-D-ribose 1-diphosphate [RHEA:10380]
